L-proline degradation into L-glutamate in Micromonospora chokoriensis

Class: Amino-acid degradation. Proteins placed by automatic annotation (unreviewed entries).

Sub-pathway: L-glutamate from L-proline
Step 1 of 2: proline dehydrogenase (EC 1.5.5.2). Genes: GA0070612_1769 (A0A1C4VTW9)
  L-proline + a quinone = (S)-1-pyrroline-5-carboxylate + a quinol + H(+) [RHEA:23784]
Step 2 of 2: L-glutamate gamma-semialdehyde dehydrogenase (EC 1.2.1.88). Genes: GA0070612_0237 (A0A1C4UAM5)
  L-glutamate 5-semialdehyde + NAD(+) + H2O = L-glutamate + NADH + 2 H(+) [RHEA:30235]
